Pathway: Naphthalene degradation - Trichormus variabilis
KEGG pathway ava00626
Organism: Trichormus variabilis (Prokaryotes > Bacteria > Cyanobacteriota > Trichormus)
Projected from a reference pathway through KEGG orthologs, so not all of it need apply to this organism.
Class: Metabolism > Xenobiotics biodegradation and metabolism

[Reactions]
  1-Hydroxymethylnaphthalene => 1-Naphthaldehyde. 1-Hydroxymethylnaphthalene + NAD+ <=> 1-Naphthaldehyde + NADH + H+ (R06917, EC 1.1.1.1). Catalysed by S-(hydroxymethyl)glutathione dehydrogenase / alcohol dehydrogenase: Ava_1089; alcohol dehydrogenase, propanol-preferring: Ava_4482.
  (2-Naphthyl)methanol => 2-Naphthaldehyde. (2-Naphthyl)methanol + NAD+ <=> 2-Naphthaldehyde + NADH + H+ (R06927, EC 1.1.1.1). Catalysed by S-(hydroxymethyl)glutathione dehydrogenase / alcohol dehydrogenase: Ava_1089; alcohol dehydrogenase, propanol-preferring: Ava_4482.

[Compounds on the reference map, across all species]
Catechol; Succinyl-CoA; 2,5-Dihydroxybenzoate; Salicylate; Naphthalene; (2-Naphthyl)methanol; 2,3-Dihydroxytoluene; Naphthalene-1,2-diol; 1-Hydroxy-2-naphthoate; cis-1,2-Dihydronaphthalene-1,2-diol; Salicylaldehyde; trans-o-Hydroxybenzylidenepyruvate; 2-Hydroxychromene-2-carboxylate; 4-Methylcatechol; 1-Methylnaphthalene; cis-1,2-Dihydroxy-1,2-dihydro-8-methylnaphthalene; 1,2-Dihydroxy-8-methylnaphthalene; 2-Hydroxy-8-methylchromene-2-carboxylate; 2-Hydroxy-3-methylbenzalpyruvate; 3-Methylsalicylaldehyde; 3-Methylsalicylate; 1-Hydroxymethylnaphthalene; 1-Naphthaldehyde; 1-Naphthoic acid; cis-1,2-Dihydroxy-1,2-dihydro-8-carboxynaphthalene; 1,2-Dihydroxy-8-carboxynaphthalene; 2-Carboxy-2-hydroxy-8-carboxychromene; 2-Hydroxy-3-carboxybenzalpyruvate; 3-Formylsalicylic acid; 2-Hydroxyisophthalic acid; 2-Methylnaphthalene; 2-Naphthaldehyde; 4-Formylsalicylic acid; 2-Naphthoic acid; cis-1,2-Dihydroxy-1,2-dihydro-7-methylnaphthalene; 4-Methylsalicylate; cis-1,2-Dihydroxy-1,2-dihydro-7-hydroxymethylnaphthalene; 1,2-Dihydroxy-7-hydroxymethylnaphthalene; 2-Hydroxy-7-hydroxymethylchromene-2-carboxylate; 2-Hydroxy-4-hydroxymethylbenzalpyruvate; 4-Hydroxymethylsalicylaldehyde; 4-Hydroxymethylsalicylate; 4-Hydroxymethylcatechol; 5,6,7,8-Tetrahydro-2-naphthoic acid; cis-2-Carboxycyclohexyl-acetic acid; Decahydro-2-naphthoic acid; Tetralin; 2-Naphtylmethylsuccinic acid; Naphthyl-2-methyl-succinyl-CoA; Naphthyl-2-methylene-succinyl-CoA; Naphthyl-2-hydroxymethyl-succinyl CoA; Naphthyl-2-oxomethyl-succinyl-CoA; 2-Naphthoyl-CoA; 1,6-Naphthalenedisulfonic acid; 2,6-Naphthalenedisulfonic acid; 1,2-Dihydroxynaphthalene-6-sulfonate; (Z)-4-(2-Hydroxy-5-sulfonatophenyl)-2-oxo-3-butenoate; 5-Sulfosalicylate; 1-Naphthalenesulfonic acid; 2-Naphthalenesulfonic acid

[Related pathways]
  Tyrosine metabolism
